Organism: Letharia columbiana. Proteins placed by automatic annotation (unreviewed entries).

Other members. Genes: HO173_004863 (A0A8H6FYC6)

Pathway: cellulose degradation (glycan metabolism) in Letharia columbiana.
